A KEGG organism pathway
Organism: Propionibacterium australiense (Prokaryotes > Bacteria > Actinomycetota > Propionibacterium)
Projected from a reference pathway through KEGG orthologs, so not all of it need apply to this organism.

Reactions
* Dolichyl phosphate D-mannose + [Protein]-L-serine => (Man)1 (Ser/Thr)1. Dolichyl phosphate D-mannose + [Protein]-L-serine <=> Dolichyl phosphate + G13027 (R07620, EC 2.4.1.109). Catalysed by dolichyl-phosphate-mannose-protein mannosyltransferase: NCTC13651_02163.

The pathway described above: Mannose type O-glycan biosynthesis - Propionibacterium australiense
KEGG pathway paus00515
Class: Metabolism > Glycan biosynthesis and metabolism
